# Acylcarnitine (4E,6E,10E)-Dodeca-4,6,10-trienoylcarnitine (SMP0124065, PW125521)

Organism: Homo sapiens
Category: Metabolite Pathway / Metabolic

## Summary
(4E,6E,10E)-Dodeca-4,6,10-trienoylcarnitine is an acylcarnitine. The general role of acylcarnitines is to transport acyl-groups, organic acids and fatty acids, from the cytoplasm into the mitochondria so that they can be broken down to produce energy. As part of this process, (4E,6E,10E)-dodeca-4,6,10-trienoic acid is first transported into the cell via the long-chain fatty acid transport protein 1 (FATP1). Once inside the cell it undergoes a reaction to form an acyl-CoA derivative called (4E,6E,10E)-dodeca-4,6,10-trienoyl-CoA. This reaction is facilitated by the long-chain fatty-acid CoA ligase 1 protein, which adds a CoA moiety to appropriate acyl groups. Many acyl-CoA groups will then further react with other zwitterionic compounds such as carnitine (to form acylcarnitines) and amino acids (to form acyl amides). The carnitine needed to form acylcarnitines inside the cell is transported into the cell by the organic cation/carnitine transporter 2. In forming an acylcarnitine derivative, (4E,6E,10E)-dodeca-4,6,10-trienoyl-CoA reacts with L-carnitine to form (4E,6E,10E)-dodeca-4,6,10-trienoylcarnitine. This reaction is catalyzed by carnitine O-palmitoyltransferase. This enzyme resides in the mitochondrial outer membrane. While this reaction takes place, the (4E,6E,10E)-dodeca-4,6,10-trienoylcarnitine is moved into the mitochondrial intermembrane space. Following the reaction, the newly synthesized acylcarnitine is transported into the mitochondrial matrix by a mitochondrial carnitine/acylcarnitine carrier protein found in the mitochondrial inner membrane. Once in the matrix, (4E,6E,10E)-dodeca-4,6,10-trienoylcarnitine can react with the carnitine O-palmitoyltransferase 2 enzyme found in the mitochondrial inner membrane to once again form (4E,6E,10E)-dodeca-4,6,10-trienoyl-CoA and L-carnitine. (4E,6E,10E)-Dodeca-4,6,10-trienoyl-CoA then enters into the mitochondrial beta-oxidation pathway to form aceytl-CoA. Acetyl-CoA can go on to enter the TCA cycle, or it can react with L-carnitine to form L-acetylcarnitine in a reaction catalyzed by Carnitine O-acetyltransferase. This reaction can occur in both directions, and L-acetylcarnitine and CoA can react to form acetyl-CoA and L-carnitine in certain circumstances. Finally, acetyl-CoA in the cytosol can be catalyzed by acetyl-CoA carboxylase 1 to form malonyl-CoA, which inhibits the action of carnitine O-palmitoyltransferase 1, thereby preventing (4E,6E,10E)-dodeca-4,6,10-trienoylcarnitine from forming and thereby preventing it from being transported into the mitochondria.

## Proteins
Carnitine O-palmitoyltransferase 1, liver isoform (CPT1A, P50416); Long-chain fatty acid transport protein 1 (SLC27A1, Q6PCB7); Mitochondrial carnitine/acylcarnitine carrier protein (SLC25A20, O43772); Long-chain-fatty-acid--CoA ligase 1 (ACSL1, P33121); Acetyl-CoA carboxylase 1 (ACACA, Q13085); Malonyl-CoA decarboxylase, mitochondrial (MLYCD, O95822); Carnitine O-palmitoyltransferase 2, mitochondrial (CPT2, P23786); Carnitine O-acetyltransferase (CRAT, P43155); Transporter

## Genes in the diagram
SLC22A5

## Compounds and other labels in the diagram
Acetyl-CoA; Adenosine monophosphate; Adenosine triphosphate; Biotin; Carbon dioxide; Coenzyme A; Fatty Acids; L-Acetylcarnitine; L-Carnitine; Magnesium; Malonyl-CoA; Manganese; Pyrophosphate

## Reactions among these elements
1. Malonyl-CoA => Acetyl-CoA + Carbon dioxide; catalyst: Malonyl-CoA decarboxylase, mitochondrial (MLYCD)
2. Acetyl-CoA + L-Carnitine <=> L-Acetylcarnitine + Coenzyme A; catalyst: Carnitine O-acetyltransferase (CRAT)
3. L-Acetylcarnitine + L-Carnitine => Acetyl-CoA + Coenzyme A; catalyst: Carnitine O-acetyltransferase (CRAT)
4. Acetyl-CoA => Malonyl-CoA; catalyst: Acetyl-CoA carboxylase 1 (ACACA)

## References
PMID 1607358, PMID 8584017, PMID 14702039, PMID 12189492, PMID 7892212